MapMan bin: Cell cycle organisation > organelle division > plastid division > FtsZ ring placement > assembly regulator (PARC6)
Species: Digitaria exilis
Database: MapMan bin assignment (PLAZA 5.0)
Identifier: 13.6.1.2.6
Parent bin: Cell cycle organisation > organelle division > plastid division > FtsZ ring placement

Genes assigned to this bin (2):
- Dexi7A01G0022940
- Dexi7B01G0023650
